One subsystem of EMBL GEMs Algoriphagus machipongonensis PR1, a genome-scale metabolic model of Algoriphagus machipongonensis PR1: 4 reactions and 10 genes.
The model file names no subsystems; reactions are grouped by the subsystem or pathway that their identifiers have in BiGG, VMH, KEGG or MetaCyc, so a group may be only a fragment of its pathway.

reaction | equation | compartment | EC | gene rule | PMID
Glycerol-3-phosphate dehydrogenase (FAD) | FAD + Glycerol 3-phosphate → Dihydroxyacetone phosphate + FADH2 | cytosol | 1.1.99.5 | WP_008203173.1 | -
Inositol 2-dehydrogenase | Myo-Inositol + NAD+ → H+ + NADH + 2-Inosose | cytosol | 1.1.1.18 | WP_008199191.1 or WP_008200915.1 or WP_008202496.1 or WP_008202676.1 | -
3-oxoacid CoA-transferase (Succinyl-CoA: acetoacetate) | Acetoacetate + Succinyl-CoA → Acetoacetyl-CoA + Succinate | cytosol | 2.8.3.5 | WP_008200751.1 or WP_008200753.1 or (WP_008200751.1 and WP_008200753.1) | -
Fumarate reductase / succinate dehydrogenase (irreversible) (periplasmic, membrane potential dissipating) | Menaquinone 8 [cytosol] + Succinate [cytosol] + 2 H+ [periplasm] → Fumarate [cytosol] + 2 H+ [cytosol] + Menaquinol 8 [cytosol] | several | - | WP_008198925.1 and WP_008198927.1 and WP_008198929.1 | -

Genes: WP_008198925.1, WP_008198927.1, WP_008198929.1, WP_008203173.1, WP_008199191.1, WP_008200915.1, WP_008202496.1, WP_008202676.1, WP_008200751.1, WP_008200753.1

Subsystem: Central Metabolism